Energy Metabolism in Pseudacidovorax intermedius NS331
Subsystem of EMBL GEMs Pseudacidovorax intermedius NS331, a genome-scale metabolic model of Pseudacidovorax intermedius NS331. It holds 3 reactions and 2 genes.
The model file names no subsystems; reactions are grouped by the subsystem or pathway that their identifiers have in BiGG, VMH, KEGG or MetaCyc, so a group may be only a fragment of its pathway.

reaction | equation | compartment | EC | gene rule | PMID
Quinon:iron(III) oxidoreductase | 2 Fe3+ [extracellular space] + Ubiquinol [cytosol] → 2 Fe2+ [extracellular space] + 2 H+ [extracellular space] + Ubiquinone [cytosol] | several | - | - | -
NADH dehydrogenase | 3 H+ [cytosol] + NADH [cytosol] + Ubiquinone [cytosol] → NAD+ [cytosol] + 2 H+ [extracellular space] + Ubiquinol [cytosol] | several | - | WP_058641601.1 | -
Succinate dehydrogenase cytochrome b | FADH2 + Ubiquinone → FAD + Ubiquinol | cytosol | - | WP_058643203.1 | -